# Lipid metabolism > fatty acid biosynthesis > plastidial fatty acid synthase (ptFAS) system > ketoacyl-ACP synthase (ptKAS) activities

Organism: Phyllostachys edulis
Source: MapMan bin assignment (PLAZA 5.0)

Lipid metabolism > fatty acid biosynthesis > plastidial fatty acid synthase (ptFAS) system > ketoacyl-ACP synthase (ptKAS) activities > ketoacyl-ACP synthase I (3):
- PH02Gene40693
- PH02Gene09578
- PH02Gene02653

Lipid metabolism > fatty acid biosynthesis > plastidial fatty acid synthase (ptFAS) system > ketoacyl-ACP synthase (ptKAS) activities > ketoacyl-ACP synthase II (4):
PH02Gene04425, PH02Gene10596, PH02Gene21875, PH02Gene39578

Lipid metabolism > fatty acid biosynthesis > plastidial fatty acid synthase (ptFAS) system > ketoacyl-ACP synthase (ptKAS) activities > ketoacyl-ACP synthase III (4):
PH02Gene46882 PH02Gene00502 PH02Gene38477 PH02Gene18670

Identifier: 5.1.4.2
Parent bin: Lipid metabolism > fatty acid biosynthesis > plastidial fatty acid synthase (ptFAS) system
Child terms with annotated genes: Lipid metabolism > fatty acid biosynthesis > plastidial fatty acid synthase (ptFAS) system > ketoacyl-ACP synthase (ptKAS) activities > ketoacyl-ACP synthase I (3); Lipid metabolism > fatty acid biosynthesis > plastidial fatty acid synthase (ptFAS) system > ketoacyl-ACP synthase (ptKAS) activities > ketoacyl-ACP synthase II (4); Lipid metabolism > fatty acid biosynthesis > plastidial fatty acid synthase (ptFAS) system > ketoacyl-ACP synthase (ptKAS) activities > ketoacyl-ACP synthase III (4)
